MapMan bin: RNA processing > organelle machinery > RNA modification > C-to-U RNA editing > PPR-type RNA editing factor activities > RNA editing factor (MEF8-group)
Species: Calamus simplicifolius
Database: MapMan bin assignment (PLAZA 5.0)
Identifier: 16.11.3.3.4.6
Parent bin: RNA processing > organelle machinery > RNA modification > C-to-U RNA editing > PPR-type RNA editing factor activities

Genes assigned to this bin (1):
- CALSI_Maker00014365
